Organism: Lactuca sativa
Source: MapMan bin assignment (PLAZA 5.0)

Genes assigned to this bin (2):
- Lsat_1_v5_gn_2_127261
- Lsat_1_v5_gn_6_95120

MapMan bin: Photosynthesis > photophosphorylation > photosystem II > assembly > LHCII-stabilizing factor  (SEP3)
Identifier: 1.1.1.3.23
Parent bin: Photosynthesis > photophosphorylation > photosystem II > assembly
